maker-scaffold9589-snap-gene-0.21 targets
Eragrostis tef, PlantRegMap

Method: promoter scan with the factor's binding motif, no further support

Genes with the motif in their promoter (251):
maker-scaffold5804-augustus-gene-0.48, maker-scaffold1813-snap-gene-1.33, maker-scaffold10219-snap-gene-0.44, maker-scaffold4288-snap-gene-1.35, maker-scaffold16056-augustus-gene-0.14, maker-scaffold3727-snap-gene-1.29, maker-scaffold10582-augustus-gene-0.23, maker-scaffold1421-augustus-gene-0.31, augustus_masked-scaffold3247-abinit-gene-1.1, maker-scaffold2319-snap-gene-0.35, maker-scaffold500-augustus-gene-0.36, maker-scaffold209-augustus-gene-0.28, snap_masked-scaffold8077-abinit-gene-1.29, maker-scaffold17555-augustus-gene-0.16, maker-scaffold1514-augustus-gene-0.31, maker-scaffold1510-augustus-gene-0.28, maker-scaffold1732-snap-gene-0.49, snap_masked-scaffold4349-abinit-gene-0.21, maker-scaffold2364-augustus-gene-0.18, augustus_masked-scaffold7462-abinit-gene-0.11, snap_masked-scaffold2490-abinit-gene-0.26, maker-scaffold10441-augustus-gene-0.10, maker-scaffold6568-snap-gene-0.22, maker-scaffold781-augustus-gene-2.31, snap_masked-scaffold5977-abinit-gene-0.12,
maker-scaffold3869-augustus-gene-0.22, maker-scaffold919-augustus-gene-0.20, maker-scaffold1993-augustus-gene-0.33, maker-scaffold747-augustus-gene-1.34, snap_masked-scaffold725-abinit-gene-0.27, snap_masked-scaffold3979-abinit-gene-1.10, maker-scaffold3839-augustus-gene-2.20, snap_masked-scaffold592-abinit-gene-1.30, snap_masked-scaffold1862-abinit-gene-0.5, maker-scaffold5242-snap-gene-0.29, maker-scaffold1490-snap-gene-2.44, maker-scaffold1536-augustus-gene-1.42, maker-scaffold828-snap-gene-0.66, maker-scaffold10045-augustus-gene-0.7, maker-scaffold5028-snap-gene-0.20, maker-scaffold3548-augustus-gene-3.51, augustus_masked-scaffold3096-abinit-gene-1.0, maker-scaffold11639-augustus-gene-0.46, maker-scaffold4305-augustus-gene-0.38, augustus_masked-scaffold4557-abinit-gene-1.5, augustus_masked-scaffold8096-abinit-gene-0.4, maker-scaffold3336-augustus-gene-0.31, maker-scaffold3997-augustus-gene-1.41, maker-scaffold3078-augustus-gene-1.25, maker-scaffold288-augustus-gene-1.27,
maker-scaffold5473-augustus-gene-0.20, maker-scaffold5214-snap-gene-0.46, snap_masked-scaffold5089-abinit-gene-1.21, maker-scaffold925-augustus-gene-1.35, maker-scaffold2588-snap-gene-0.28, maker-scaffold10638-augustus-gene-0.43, maker-scaffold9162-augustus-gene-0.52, maker-scaffold165-augustus-gene-2.29, maker-scaffold2300-snap-gene-0.52, maker-scaffold5509-augustus-gene-0.12, maker-scaffold1008-snap-gene-0.43, maker-scaffold8741-snap-gene-0.23, maker-scaffold8096-augustus-gene-0.38, maker-scaffold5497-augustus-gene-0.16, augustus_masked-scaffold149-abinit-gene-0.0, maker-scaffold1758-augustus-gene-0.21, maker-scaffold2660-snap-gene-0.30, maker-scaffold17-augustus-gene-0.26, maker-scaffold1934-augustus-gene-1.42, maker-scaffold3738-augustus-gene-0.27, maker-scaffold7349-snap-gene-1.49, maker-scaffold2575-augustus-gene-1.22, maker-scaffold5535-snap-gene-0.18, maker-scaffold5784-snap-gene-0.32, maker-scaffold14489-augustus-gene-0.26,
maker-scaffold10559-augustus-gene-0.26, maker-scaffold1058-augustus-gene-0.8, snap_masked-scaffold12628-abinit-gene-0.12, snap_masked-scaffold3654-abinit-gene-0.20, maker-scaffold1344-snap-gene-1.54, maker-scaffold2130-snap-gene-2.30, maker-scaffold2345-augustus-gene-1.26, maker-scaffold2717-augustus-gene-1.21, maker-scaffold4919-augustus-gene-0.40, augustus_masked-scaffold7657-abinit-gene-0.1, maker-scaffold6155-augustus-gene-0.21, maker-scaffold6167-augustus-gene-1.25, maker-scaffold1300-augustus-gene-0.35, maker-scaffold9016-snap-gene-0.34, maker-scaffold3323-snap-gene-1.53, maker-scaffold8308-augustus-gene-0.3, maker-scaffold12935-augustus-gene-0.21, maker-scaffold3446-augustus-gene-0.29, maker-scaffold5937-snap-gene-0.22, snap_masked-scaffold504-abinit-gene-0.21, maker-scaffold2578-snap-gene-1.34, snap_masked-scaffold636-abinit-gene-1.26, maker-scaffold2006-augustus-gene-1.31, maker-scaffold29-snap-gene-0.34, maker-scaffold4933-snap-gene-0.19,
maker-scaffold4224-augustus-gene-0.23, maker-scaffold10236-snap-gene-0.46, augustus_masked-scaffold1866-abinit-gene-0.9, maker-scaffold21006-snap-gene-0.0, maker-scaffold2161-snap-gene-1.36, snap_masked-scaffold756-abinit-gene-3.17, maker-scaffold4326-snap-gene-0.7, maker-scaffold7252-snap-gene-0.38, maker-scaffold2533-augustus-gene-0.21, augustus_masked-scaffold1362-abinit-gene-1.2, maker-scaffold10665-augustus-gene-0.10, snap_masked-scaffold243-abinit-gene-1.16, maker-scaffold1501-snap-gene-0.13, maker-scaffold5955-snap-gene-0.29, maker-scaffold1225-augustus-gene-0.23, maker-scaffold1433-augustus-gene-3.32, snap_masked-scaffold9978-abinit-gene-0.38, maker-scaffold2923-augustus-gene-2.24, maker-scaffold493-augustus-gene-2.19, maker-scaffold5503-augustus-gene-0.12, augustus_masked-scaffold1853-abinit-gene-0.0, maker-scaffold389-augustus-gene-2.41, maker-scaffold5348-augustus-gene-0.25, maker-scaffold6671-augustus-gene-1.30, maker-scaffold1894-augustus-gene-1.31,
maker-scaffold585-augustus-gene-1.42, maker-scaffold4564-augustus-gene-0.38, maker-scaffold8075-augustus-gene-0.16, snap_masked-scaffold4057-abinit-gene-0.27, maker-scaffold2926-snap-gene-0.54, snap_masked-scaffold10966-abinit-gene-0.7, maker-scaffold921-snap-gene-0.32, maker-scaffold2509-augustus-gene-0.32, maker-scaffold5731-augustus-gene-0.43, augustus_masked-scaffold4555-abinit-gene-0.0, snap_masked-scaffold1476-abinit-gene-0.27, maker-scaffold494-snap-gene-1.33, maker-scaffold2897-snap-gene-0.31, maker-scaffold3754-augustus-gene-0.42, maker-scaffold553-snap-gene-0.27, maker-scaffold4636-snap-gene-0.29, maker-scaffold2092-snap-gene-1.24, maker-scaffold239-snap-gene-0.28, maker-scaffold4956-augustus-gene-0.2, maker-scaffold3856-snap-gene-0.27, snap_masked-scaffold2727-abinit-gene-0.12, snap_masked-scaffold2981-abinit-gene-1.26, maker-scaffold10818-snap-gene-0.39, maker-scaffold3083-augustus-gene-0.25, snap_masked-scaffold7488-abinit-gene-0.13,
maker-scaffold2112-snap-gene-3.27, maker-scaffold7636-augustus-gene-0.22, maker-scaffold632-snap-gene-0.49, maker-scaffold3429-augustus-gene-0.28, snap_masked-scaffold636-abinit-gene-0.7, maker-scaffold1466-snap-gene-1.23, maker-scaffold8332-augustus-gene-0.33, maker-scaffold2290-snap-gene-1.26, maker-scaffold1981-augustus-gene-0.27, maker-scaffold809-snap-gene-0.37, maker-scaffold2897-augustus-gene-1.35, maker-scaffold10282-snap-gene-0.1, augustus_masked-scaffold346-abinit-gene-2.4, maker-scaffold9926-augustus-gene-0.44, maker-scaffold10869-augustus-gene-0.29, maker-scaffold5214-snap-gene-1.45, maker-scaffold3710-snap-gene-1.20, maker-scaffold7162-snap-gene-0.25, augustus_masked-scaffold6245-abinit-gene-1.1, maker-scaffold226-snap-gene-0.41, maker-scaffold880-snap-gene-1.35, maker-scaffold6909-snap-gene-0.22, maker-scaffold3528-augustus-gene-0.12, maker-scaffold1832-snap-gene-0.37, maker-scaffold5667-snap-gene-0.37,
maker-scaffold3494-augustus-gene-0.21, maker-scaffold6319-augustus-gene-0.25, snap_masked-scaffold14755-abinit-gene-0.10, maker-scaffold5742-snap-gene-1.20, maker-scaffold1261-snap-gene-0.34, maker-scaffold7922-augustus-gene-0.38, maker-scaffold7027-augustus-gene-0.26, snap_masked-scaffold3441-abinit-gene-0.22, maker-scaffold11114-augustus-gene-0.51, maker-scaffold7551-augustus-gene-0.20, maker-scaffold935-augustus-gene-0.30, maker-scaffold4832-snap-gene-0.23, maker-scaffold1710-snap-gene-2.21, augustus_masked-scaffold7126-abinit-gene-0.15, maker-scaffold976-snap-gene-0.7, maker-scaffold2093-augustus-gene-1.19, maker-scaffold3722-snap-gene-1.41, maker-scaffold29-snap-gene-0.35, maker-scaffold550-snap-gene-0.27, augustus_masked-scaffold8084-abinit-gene-0.2, maker-scaffold1104-augustus-gene-2.25, snap_masked-scaffold1098-abinit-gene-3.16, maker-scaffold2588-augustus-gene-0.23, augustus_masked-scaffold6078-abinit-gene-1.8, maker-scaffold7922-snap-gene-0.52,
maker-scaffold6198-snap-gene-1.23, snap_masked-scaffold8753-abinit-gene-0.23, maker-scaffold1344-snap-gene-1.52, maker-scaffold6740-snap-gene-1.20, maker-scaffold10791-snap-gene-0.35, maker-scaffold2223-snap-gene-0.21, augustus_masked-scaffold2577-abinit-gene-0.2, maker-scaffold4438-snap-gene-0.45, snap_masked-scaffold1732-abinit-gene-1.22, snap_masked-scaffold5121-abinit-gene-0.24, maker-scaffold7880-snap-gene-0.28, maker-scaffold990-snap-gene-0.46, maker-scaffold5937-augustus-gene-0.20, maker-scaffold935-augustus-gene-0.31, maker-scaffold4023-snap-gene-0.46, maker-scaffold18841-augustus-gene-0.4, maker-scaffold2662-augustus-gene-1.33, maker-scaffold629-snap-gene-1.34, maker-scaffold5306-augustus-gene-1.33, maker-scaffold3190-snap-gene-0.34, maker-scaffold18308-snap-gene-0.1, maker-scaffold4297-snap-gene-0.36, maker-scaffold3984-snap-gene-0.0, maker-scaffold2636-augustus-gene-0.30, augustus_masked-scaffold190-abinit-gene-0.10,
maker-scaffold3849-snap-gene-0.22, maker-scaffold1197-snap-gene-1.48, augustus_masked-scaffold2197-abinit-gene-0.0, maker-scaffold2815-snap-gene-0.32, maker-scaffold7598-augustus-gene-1.15, maker-scaffold876-augustus-gene-0.24, maker-scaffold7174-snap-gene-0.43, maker-scaffold2301-snap-gene-1.61, maker-scaffold6004-augustus-gene-0.48, maker-scaffold6645-snap-gene-0.25, maker-scaffold13666-augustus-gene-0.44, maker-scaffold4069-snap-gene-0.22, snap_masked-scaffold2172-abinit-gene-0.11, maker-scaffold1364-augustus-gene-0.33, maker-scaffold3716-snap-gene-2.27, maker-scaffold3334-snap-gene-1.38, maker-scaffold3550-augustus-gene-2.35, maker-scaffold586-augustus-gene-0.29, maker-scaffold2749-augustus-gene-0.37, maker-scaffold1946-snap-gene-0.48, maker-scaffold84-snap-gene-0.47, maker-scaffold8157-augustus-gene-0.18, maker-scaffold3142-augustus-gene-0.16, maker-scaffold8654-augustus-gene-0.19, maker-scaffold2326-augustus-gene-1.47,
maker-scaffold3328-augustus-gene-0.27
